phospholipid desaturation

Organism: Micromonas pusilla CCMP1545
Source: MpusillaCyc enzyme list, placed on PMN pathways by enzyme name (computationally predicted pathway/genome database)

Reaction steps:
1. 1-oleoyl-2-oleoyl-phosphatidylcholine + dioxygen + 2 ferrocytochrome b5 + 2 H+ => 1-linoleoyl-2-oleoyl-phosphatidylcholine + 2 H2O + 2 ferricytochrome b5 (EC 1.14.19.22; RXN-8320)
   no enzyme is linked to this step in the database
2. 1-linoleoyl-2-oleoyl-phosphatidylcholine + dioxygen + 2 ferrocytochrome b5 + 2 H+ => 1-α-linolenoyl-2-oleoyl-phosphatidylcholine + 2 H2O + 2 ferricytochrome b5 (EC 1.14.19.25; RXN-8321)
   no enzyme is linked to this step in the database
3. 1-α-linolenoyl-2-oleoyl-phosphatidylcholine + dioxygen + 2 ferrocytochrome b5 + 2 H+ => 1-α-linolenoyl-2-linoleoyl-phosphatidylcholine + 2 H2O + 2 ferricytochrome b5 (EC 1.14.19.22; RXN-8330)
   no enzyme is linked to this step in the database
4. 1-oleoyl-2-oleoyl-phosphatidylcholine + dioxygen + 2 ferrocytochrome b5 + 2 H+ => 1-oleoyl-2-linoleoyl-phosphatidylcholine + 2 H2O + 2 ferricytochrome b5 (EC 1.14.19.22; RXN-8327)
   no enzyme is linked to this step in the database
5. 1-oleoyl-2-linoleoyl-phosphatidylcholine + dioxygen + 2 ferrocytochrome b5 + 2 H+ => 1-linoleoyl-2-linoleoyl-phosphatidylcholine + 2 H2O + 2 ferricytochrome b5 (EC 1.14.19.22; RXN-8322)
   no enzyme is linked to this step in the database
6. 1-linoleoyl-2-linoleoyl-phosphatidylcholine + dioxygen + 2 ferrocytochrome b5 + 2 H+ => 1-α-linolenoyl-2-linoleoyl-phosphatidylcholine + 2 H2O + 2 ferricytochrome b5 (EC 1.14.19.25; RXN-8323)
   no enzyme is linked to this step in the database
7. 1-α-linolenoyl-2-linoleoyl-phosphatidylcholine + dioxygen + 2 ferrocytochrome b5 + 2 H+ => 1-α-linolenoyl-2-α-linolenoyl-phosphatidylcholine + 2 H2O + 2 ferricytochrome b5 (EC 1.14.19.25; RXN-8331)
   no enzyme is linked to this step in the database
   follows step 3
8. 1-oleoyl-2-linoleoyl-phosphatidylcholine + dioxygen + 2 ferrocytochrome b5 + 2 H+ => 1-oleoyl-2-α-linolenoyl-phosphatidylcholine + 2 H2O + 2 ferricytochrome b5 (EC 1.14.19.25; RXN-8326)
   no enzyme is linked to this step in the database
   follows step 4
9. 1-oleoyl-2-α-linolenoyl-phosphatidylcholine + dioxygen + 2 ferrocytochrome b5 + 2 H+ => 1-linoleoyl-2-α-linolenoyl-phosphatidylcholine + 2 H2O + 2 ferricytochrome b5 (EC 1.14.19.22; RXN-8324)
   no enzyme is linked to this step in the database
10. 1-linoleoyl-2-oleoyl-phosphatidylcholine + dioxygen + 2 ferrocytochrome b5 + 2 H+ => 1-linoleoyl-2-linoleoyl-phosphatidylcholine + 2 H2O + 2 ferricytochrome b5 (EC 1.14.19.22; RXN-8328)
   no enzyme is linked to this step in the database
   follows step 1
11. 1-linoleoyl-2-linoleoyl-phosphatidylcholine + dioxygen + 2 ferrocytochrome b5 + 2 H+ => 1-linoleoyl-2-α-linolenoyl-phosphatidylcholine + 2 H2O + 2 ferricytochrome b5 (EC 1.14.19.25; RXN-8329)
   no enzyme is linked to this step in the database
   follows step 5
12. 1-linoleoyl-2-α-linolenoyl-phosphatidylcholine + dioxygen + 2 ferrocytochrome b5 + 2 H+ => 1-α-linolenoyl-2-α-linolenoyl-phosphatidylcholine + 2 H2O + 2 ferricytochrome b5 (EC 1.14.19.25; RXN-8325)
   no enzyme is linked to this step in the database
   follows step 9
13. 1-oleoyl-2-palmitoyl-phosphatidylglycerol + dioxygen + 2 reduced ferredoxin [iron-sulfur] cluster + 2 H+ => 1-linoleoyl-2-palmitoyl-phosphatidylglycerol + 2 H2O + 2 oxidized ferredoxin [iron-sulfur] cluster (EC 1.14.19.23; RXN-8316)
   enzyme: 1-18:1-2-16:0-phosphatidylglycerol desaturase, encoded by GENEMARK1.C_3_T20311, MICPUC2.EUGENE.0000060414
14. 1-linoleoyl-2-palmitoyl-phosphatidylglycerol + dioxygen + 2 reduced ferredoxin [iron-sulfur] cluster + 2 H+ => 1-α-linolenoyl-2-palmitoyl-phosphatidylglycerol + 2 H2O + 2 oxidized ferredoxin [iron-sulfur] cluster (EC 1.14.19.35; RXN-8317)
   enzyme: 1-18:2-2-16:0-phosphatidylglycerol desaturase, encoded by GENEMARK1.C_3_T20311, MICPUC2.EUGENE.0000060414
15. 1-α-linolenoyl-2-palmitoyl-phosphatidylglycerol + dioxygen + 2 reduced ferredoxin [iron-sulfur] cluster + 2 H+ => 1-α-linolenoyl-2-(3E)-hexadecenoyl-phosphatidylglycerol + 2 H2O + 2 oxidized ferredoxin [iron-sulfur] cluster (EC 1.14.19.43; RXN-8319)
   enzyme: 1-18:3-2-16:0-phosphatidylglycerol desaturase, encoded by GENEMARK1.C_3_T20311, MICPUC2.EUGENE.0000060414
16. 1-oleoyl-2-palmitoyl-phosphatidylglycerol + dioxygen + 2 reduced ferredoxin [iron-sulfur] cluster + 2 H+ => 1-oleoyl-2-(3E)-hexadecenoyl-phosphatidylglycerol + 2 H2O + 2 oxidized ferredoxin [iron-sulfur] cluster (EC 1.14.19.43; RXN-1725)
   enzyme: 1-18:1-2-16:0-phosphatidylglycerol desaturase, encoded by GENEMARK1.C_3_T20311, MICPUC2.EUGENE.0000060414
17. 1-oleoyl-2-(3E)-hexadecenoyl-phosphatidylglycerol + dioxygen + 2 reduced ferredoxin [iron-sulfur] cluster + 2 H+ => 1-linoleoyl-2-(3E)-hexadecenoyl-phosphatidylglycerol + 2 H2O + 2 oxidized ferredoxin [iron-sulfur] cluster (EC 1.14.19.23; RXN-1726)
   no enzyme is linked to this step in the database
18. 1-linoleoyl-2-palmitoyl-phosphatidylglycerol + dioxygen + 2 reduced ferredoxin [iron-sulfur] cluster + 2 H+ => 1-linoleoyl-2-(3E)-hexadecenoyl-phosphatidylglycerol + 2 H2O + 2 oxidized ferredoxin [iron-sulfur] cluster (EC 1.14.19.43; RXN-8318)
   enzyme: 1-18:2-2-16:0-phosphatidylglycerol desaturase, encoded by GENEMARK1.C_3_T20311, MICPUC2.EUGENE.0000060414
   follows step 13
19. 1-linoleoyl-2-(3E)-hexadecenoyl-phosphatidylglycerol + dioxygen + 2 reduced ferredoxin [iron-sulfur] cluster + 2 H+ => 1-α-linolenoyl-2-(3E)-hexadecenoyl-phosphatidylglycerol + 2 H2O + 2 oxidized ferredoxin [iron-sulfur] cluster (EC 1.14.19.35; RXN-1727)
   no enzyme is linked to this step in the database
   follows step 17
20. 1-palmitoyl-2-oleoyl-phosphatidylcholine + dioxygen + 2 ferrocytochrome b5 + 2 H+ => 1-palmitoyl-2-linoleoyl-phosphatidylcholine + 2 H2O + 2 ferricytochrome b5 (EC 1.14.19.22; RXN-8360)
   no enzyme is linked to this step in the database
21. 1-palmitoyl-2-linoleoyl-phosphatidylcholine + dioxygen + 2 ferrocytochrome b5 + 2 H+ => 1-palmitoyl-2-α-linolenoyl-phosphatidylcholine + 2 H2O + 2 ferricytochrome b5 (EC 1.14.19.25; RXN-8361)
   no enzyme is linked to this step in the database

Genes (2): GENEMARK1.C_3_T20311, MICPUC2.EUGENE.0000060414

Identifier: PWY-762
Synonyms: fatty acid desaturation; polyunsaturated phospholipid biosynthesis
Pathway class: Phospholipid Biosynthesis
Evidence in the reference record: experimental
References: PMID 10677432

Summary (from the reference record of this pathway):
Fatty acids constitute a major component of plant membranes in the form of glycerolipids, mainly phosphoglycerolipids and glycosylglycerolipids. The majority of them have C16 or C18 carbon chains and are attached to the sn-1 and sn-2 positions of the glycerol backbone. In Arabidopsis, the major fatty acids are C16:0, C16:1, C16:2, C16:3, C18:1, C18:2, and C18:3. Unsaturated fatty acids are significant to membrane functions such as photosynthesis and cold tolerance. C16:3 and C18:3 together make up more than 90% of the fatty acid content of monogalactosyldiacylglycerol (MGDG), a major glycosylglycerolipid of leaf chloroplast membranes. C18:1 is desaturated from C18:0 in the form of stearoyl-ACP (oleate biosynthesis I (plants)) and is subsequently incorporated into glycerolipids. The rest of the unsaturated fatty acids, C16:1, C16:2, C16:3, C18:2 and C18:3, on the other hand, are desaturated from C16:0 or C18:1 after C16:0 and C18:1 are incorporated into glycerolipids. These latter desaturation processes are catalyzed by membrane-bound fatty acid desaturases, and occur in chloroplasts and ER. Fatty acid desaturation is best studied in Arabidopsis using desaturase mutants. The desaturation of phosphatidylglycerol occurs in the chloroplast, and the desaturation of phosphatidylcholine occurs in the ER. Note that desaturation occurs on both sn-1 and sn-2 acyl chains, and that the order of the desaturation steps on one chain versus the other is not known. Here, all the possible steps are presented.
